Selenocysteinyl-tRNA(Sec) biosynthesis in Prauserella muralis

Class: Aminoacyl-tRNA biosynthesis. Proteins placed by automatic annotation (unreviewed entries).

Sub-pathway: L-seryl-tRNA(Sec) from L-serine and tRNA(Sec)
Step 1 of 1: serine--tRNA ligase (EC 6.1.1.11). Genes: serS (BAY60_05710, A0A2V4B9A6)
  tRNA(Ser) + L-serine + ATP = L-seryl-tRNA(Ser) + AMP + diphosphate + H(+) [RHEA:12292]
  tRNA(Sec) + L-serine + ATP = L-seryl-tRNA(Sec) + AMP + diphosphate + H(+) [RHEA:42580]

Sub-pathway: selenocysteinyl-tRNA(Sec) from L-seryl-tRNA(Sec) (bacterial route)
Step 1 of 1: L-seryl-tRNA(Sec) selenium transferase (EC 2.9.1.1). Genes: selA (BAY60_29920, A0A2V4AU12)
  L-seryl-tRNA(Sec) + selenophosphate + H(+) = L-selenocysteinyl-tRNA(Sec) + phosphate [RHEA:22728]
